Organism: Salvia bowleyana
Source: MapMan bin assignment (PLAZA 5.0)

Genes assigned to this bin (6):
SalBow8G2849, SalBow8G2263, SalBow8G3395, SalBow8G0212, SalBow8G5264, SalBow8G3041

MapMan bin: Cell wall organisation > hemicellulose > xyloglucan > modification and degradation > 1,6-alpha-xylosidase
Identifier: 21.2.1.2.5
Parent bin: Cell wall organisation > hemicellulose > xyloglucan > modification and degradation
